Fructose and mannose metabolism in Nocardiopsis lucentensis DSM 44048
Subsystem of EMBL GEMs Nocardiopsis lucentensis DSM 44048, a genome-scale metabolic model of Nocardiopsis lucentensis DSM 44048. It holds 4 reactions and 4 genes.
The model file names no subsystems; reactions are grouped by the subsystem or pathway that their identifiers have in BiGG, VMH, KEGG or MetaCyc, so a group may be only a fragment of its pathway.

- D-Fructose 1-phosphate <-> Dihydroxyacetone phosphate + D-Glyceraldehyde in the cytosol. D Fructose 1 phosphate D glyceraldehyde 3 phosphate lyase (EC 4.1.2.13), encoded by WP_017600514.1.
- GTP + H+ + D-Mannose 1-phosphate -> GDP-D-mannose + Diphosphate in the cytosol. Mannose 1 phosphate guanylyltransferase (EC 2.7.7.13), encoded by WP_017597864.1 or WP_026127385.1.
- H+ [extracellular space] + L-Rhamnose [extracellular space] -> H+ [cytosol] + L-Rhamnose [cytosol]. L-rhamnose transport via proton symport, no gene assigned.
- Nicotinamide adenine dinucleotide + D-Sorbitol -> D-Fructose + H+ + Nicotinamide adenine dinucleotide - reduced in the cytosol. D sorbitol dehydrogenase  D fructose producing (EC 1.1.1.15), encoded by WP_017599293.1.